Organism: Siminovitchia fortis. Proteins placed by automatic annotation (unreviewed entries).

Sub-pathway: L-valine from pyruvate
Step 1 of 4: acetolactate synthase (EC 2.2.1.6). Genes: ilvN (D4N35_004710, A0A443IZ14), ilvB (D4N35_004705, A0A443IZI1)
  2 pyruvate + H(+) = (2S)-2-acetolactate + CO2 [RHEA:25249]
Step 2 of 4: ketol-acid reductoisomerase (NADP(+)) (EC 1.1.1.86); ketol-acid reductoisomerase [NAD(P)(+)] (EC 1.1.1.383). Genes: ilvC (D4N35_004715, A0A443IZE0)
  (2R)-2,3-dihydroxy-3-methylbutanoate + NADP(+) = (2S)-2-acetolactate + NADPH + H(+) [RHEA:22068]
  (2R,3R)-2,3-dihydroxy-3-methylpentanoate + NADP(+) = (S)-2-ethyl-2-hydroxy-3-oxobutanoate + NADPH + H(+) [RHEA:13493]
Step 3 of 4: dihydroxy-acid dehydratase (EC 4.2.1.9). Genes: ilvD (D4N35_004700, A0A443IZ82)
  (2R)-2,3-dihydroxy-3-methylbutanoate = 3-methyl-2-oxobutanoate + H2O [RHEA:24809]
  (2R,3R)-2,3-dihydroxy-3-methylpentanoate = (S)-3-methyl-2-oxopentanoate + H2O [RHEA:27694]
Step 4 of 4: branched-chain-amino-acid transaminase (EC 2.6.1.42). Genes: ilvE (D4N35_004695, A0A443IZF2)
  L-leucine + 2-oxoglutarate = 4-methyl-2-oxopentanoate + L-glutamate [RHEA:18321]
  L-valine + 2-oxoglutarate = 3-methyl-2-oxobutanoate + L-glutamate [RHEA:24813]
  L-isoleucine + 2-oxoglutarate = (S)-3-methyl-2-oxopentanoate + L-glutamate [RHEA:24801]
Step 4 of 4: branched-chain-amino-acid transaminase (EC 2.6.1.42). Genes: D4N35_011690 (A0A443IPI6)
  L-valine + 2-oxoglutarate = 3-methyl-2-oxobutanoate + L-glutamate [RHEA:24813]
  L-isoleucine + 2-oxoglutarate = (S)-3-methyl-2-oxopentanoate + L-glutamate [RHEA:24801]
  L-leucine + 2-oxoglutarate = 4-methyl-2-oxopentanoate + L-glutamate [RHEA:18321]

Pathway: L-valine biosynthesis (amino-acid biosynthesis) in Siminovitchia fortis.
